Valine, leucine and isoleucine degradation - Lentzea sp. JNUCC 0626
KEGG pathway lent00280
Organism: Lentzea sp. JNUCC 0626 (Prokaryotes > Bacteria > Actinomycetota > Lentzea)
Projected from a reference pathway through KEGG orthologs, so not all of it need apply to this organism.
Only part of this genome's gene assignments is listed here.
Class: Metabolism > Amino acid metabolism

[Reactions]
4-Methyl-2-oxopentanoate + Thiamin diphosphate => 3-Methyl-1-hydroxybutyl-ThPP. 4-Methyl-2-oxopentanoate + Thiamin diphosphate <=> 3-Methyl-1-hydroxybutyl-ThPP + CO2 (R07601, EC 1.2.4.4). Catalysed by 2-oxoisovalerate dehydrogenase E1 component subunit alpha: pdhA (JNUCC0626_34160).
3-Methyl-1-hydroxybutyl-ThPP + Enzyme N6-(lipoyl)lysine <=> [Dihydrolipoyllysine-residue (2-methylpropanoyl)transferase] S-(3-methylbutanoyl)dihydrolipoyllysine + Thiamin diphosphate (R07602, EC 1.2.4.4). Catalysed by 2-oxoisovalerate dehydrogenase E1 component subunit alpha: pdhA.
Enzyme N6-(dihydrolipoyl)lysine => Enzyme N6-(lipoyl)lysine. Enzyme N6-(dihydrolipoyl)lysine + NAD+ <=> Enzyme N6-(lipoyl)lysine + NADH + H+ (R07618, EC 1.8.1.4). Catalysed by dihydrolipoyl dehydrogenase: lpdA (JNUCC0626_22990), lpdA (JNUCC0626_40435).
(R)-Methylmalonyl-CoA <=> Succinyl-CoA (R00833, EC 5.4.99.2). Catalysed by methylmalonyl-CoA mutase: scpA (JNUCC0626_38100).
3-Methyl-2-oxobutanoic acid + Thiamin diphosphate => 2-Methyl-1-hydroxypropyl-ThPP. 3-Methyl-2-oxobutanoic acid + Thiamin diphosphate <=> 2-Methyl-1-hydroxypropyl-ThPP + CO2 (R07599, EC 1.2.4.4). Catalysed by 2-oxoisovalerate dehydrogenase E1 component subunit alpha: pdhA.
2-Methyl-1-hydroxypropyl-ThPP + Enzyme N6-(lipoyl)lysine <=> [Dihydrolipoyllysine-residue (2-methylpropanoyl)transferase] S-(2-methylpropanoyl)dihydrolipoyllysine + Thiamin diphosphate (R07600, EC 1.2.4.4). Catalysed by 2-oxoisovalerate dehydrogenase E1 component subunit alpha: pdhA.
(S)-3-Methyl-2-oxopentanoic acid + Thiamin diphosphate => 2-Methyl-1-hydroxybutyl-ThPP. (S)-3-Methyl-2-oxopentanoic acid + Thiamin diphosphate <=> 2-Methyl-1-hydroxybutyl-ThPP + CO2 (R07603, EC 1.2.4.4). Catalysed by 2-oxoisovalerate dehydrogenase E1 component subunit alpha: pdhA.
Enzyme N6-(lipoyl)lysine + 2-Methyl-1-hydroxybutyl-ThPP => [Dihydrolipoyllysine-residue (2-methylpropanoyl)transferase] S-(2-methylbutanoyl)dihydrolipoyllysine + Thiamin diphosphate. 2-Methyl-1-hydroxybutyl-ThPP + Enzyme N6-(lipoyl)lysine <=> [Dihydrolipoyllysine-residue (2-methylpropanoyl)transferase] S-(2-methylbutanoyl)dihydrolipoyllysine + Thiamin diphosphate (R07604, EC 1.2.4.4). Catalysed by 2-oxoisovalerate dehydrogenase E1 component subunit alpha: pdhA.
